EMBL GEMs Lactobacillus paracollinoides TMW 1 1994, a genome-scale metabolic model of Lactobacillus paracollinoides TMW 1 1994: subsystems with one or two reactions
The model file names no subsystems; reactions are grouped by the subsystem or pathway that their identifiers have in BiGG, VMH, KEGG or MetaCyc, so a group may be only a fragment of its pathway.

- H+ + NADH + 3-Hydroxypropanal <-> NAD+ + 1,3-Propanediol in the cytosol. 1,3-propanediol dehydrogenase (EC 1.1.1.202), encoded by WP_065901718.1.
- ATP + Phosphate + Pyruvate -> AMP + H+ + Phosphoenolpyruvate + Diphosphate in the cytosol. Pyruvate,phosphate dikinase. (EC 2.7.9.1), encoded by WP_065911560.1.
Subsystem: Central Metabolism

- 2-Oxoglutarate + H+ + Isochorismate -> 2-Succinyl-6-hydroxy-2,4-cyclohexadiene-1-carboxylate + CO2 + Pyruvate in the cytosol. 2 succinyl 6 hydroxy 2 4 cyclohexadiene 1 carboxylate synthase (EC 2.2.1.9, 2.5.1.64, 4.1.1.71), encoded by WP_065911348.1.
Subsystem: Ubiquinone and other terpenoid-quinone biosynthesis

- CoA + 3-Oxoadipyl-CoA -> Acetyl-CoA + Succinyl-CoA in the cytosol. 3-oxoadipyl-CoA thiolase (EC 2.3.1.174), encoded by WP_065928616.1.
Subsystem: Benzoate degradation

- (S)-2-Acetolactate + H+ -> CO2 + R Acetoin in the cytosol. Acetolactate decarboxylase (EC 4.1.1.5), encoded by WP_054710669.1.
Subsystem: Carbohydrate Metabolism

- Acyl carrier protein + H2O -> Apoprotein + H+ + Pantetheine 4'-phosphate in the cytosol. [acyl-carrier-protein] phosphodiesterase (EC 3.1.4.14), encoded by WP_065901997.1.
Subsystem: Vitamins & Cofactor Biosynthesis

- Acetyl phosphate + H2O -> Acetate + H+ + Phosphate in the cytosol. Acylphosphatase (2) (EC 3.6.1.7), encoded by WP_065912196.1.
Subsystem: Pyruvate Met

- AMP + Inorganic triphosphate <-> ADP + Diphosphate in the cytosol. Adenylate kinase (Inorganic triphosphate) (EC 2.7.4.3), encoded by WP_056987474.1.
- ATP + Ammonium + UTP -> ADP + CTP + 2 H+ + Phosphate in the cytosol. CTP synthase  NH3 (EC 6.3.4.2), encoded by WP_065911605.1.
Subsystem: Nucleotide Metabolism

- DAMP + DATP <-> 2 DADP in the cytosol. Adenylate kinase (d form), encoded by WP_056987474.1.
Subsystem: Nucleotides

- 5-amino-1-(5-phospho-D-ribosyl)imidazole + ATP + CO2 + H2O -> 5-amino-1-(5-phospho-D-ribosyl)imidazole-4-carboxylate + ADP + 2 H+ + Phosphate in the cytosol. Phosphoribosylaminoimidazole carboxylase  ATP dependent, encoded by WP_065903509.1 and WP_065912262.1.
Subsystem: Purine metabolism (De novo)

- NAD+ + Dihydrolipoamide -> H+ + NADH + Lipoamide in the cytosol. Pyruvate dehydrogenase (dihydrolipoamide dehydrogenase) reversible (EC 1.8.1.4), encoded by WP_065911879.1.
- 2-Oxoglutarate + H+ + Lipoamide <-> CO2 + S Succinyldihydrolipoamide in the cytosol. Oxoglutarate dehydrogenase (lipoamide) (EC 1.2.4.2), no gene assigned.
Subsystem: TCA cycle

- H+ + NADH + Propanal <-> NAD+ + 1-Propanol in the cytosol. Alcohol dehydrogenase Propanal (EC 1.1.1.202), encoded by WP_056987731.1.
- CoA + NAD+ + Propanal <-> H+ + NADH + Propanoyl-CoA in the cytosol. Methylmalonate-semialdehyde dehydrogenase (propanol) (EC 1.2.1.87), encoded by WP_065912603.1.
Subsystem: 1 2 Propanediol Catabolism

- Formaldehyde + H2O + NAD+ -> Formate + 2 H+ + NADH in the cytosol. Aldehyde dehydrogenase  formaldehyde  NAD (EC 1.2.1.46), encoded by WP_065912005.1.
Subsystem: Redox Metabolism

- Chorismate + Ammonium -> Anthranilate + H+ + H2O + Pyruvate in the cytosol. Anthranilate synthase 2 (EC 4.1.3.27), encoded by WP_056987448.1 and WP_065901625.1.
Subsystem: Phenylalanine, tyrosine and tryptophan biosynthesis

- ATP [cytosol] + H2O [cytosol] + L-Arginine [extracellular space] -> ADP [cytosol] + L-Arginine [cytosol] + H+ [cytosol] + Phosphate [cytosol]. L-arginine transport via ABC system (EC 3.6.3.21), encoded by WP_054707758.1 and WP_054711319.1 and WP_065902903.1.
- ATP [cytosol] + H2O [cytosol] + L-Lysine [extracellular space] -> ADP [cytosol] + H+ [cytosol] + L-Lysine [cytosol] + Phosphate [cytosol]. L-lysine transport via ABC system (EC 3.6.3.21), encoded by WP_065912426.1.
Subsystem: ATP-driven transport

- Ornithine [cytosol] + L-Arginine [extracellular space] <-> L-Arginine [cytosol] + Ornithine [extracellular space]. Arginine/ornithine antiporter, encoded by WP_065911870.1.
Subsystem: ARG transport

- Betaine aldehyde + H2O + NADP+ -> Glycine betaine + 2 H+ + NADPH in the cytosol. Betaine-aldehyde dehydrogenase (EC 1.2.1.8), encoded by WP_065928545.1.
- H2O + Choline sulfate -> Choline + H+ + Sulfate in the cytosol. CHOLINE-SULFATASE-RXN (EC 3.1.6.6), no gene assigned.
Subsystem: Alternate Carbon and Nitrogen source, Amines and Polyamines Metabolism

- ATP + CO2 + Ammonium <-> ADP + Carbamoyl phosphate + 2 H+ in the cytosol. Carbamate kinase (EC 2.7.2.2), encoded by WP_056987896.1 or WP_065928496.1 or WP_065928776.1.
Subsystem: Nitrogen metabolism

- H2O + 0.02 CDPdiacylglycerol (Saureus) -> CMP + 2 H+ + 0.02 Phosphatidate (Saureus) in the cytosol. CDP-Diacylglycerol pyrophostatase (Saureus), no gene assigned.
- CTP + H+ + 0.02 Phosphatidate (Saureus) <-> Diphosphate + 0.02 CDPdiacylglycerol (Saureus) in the cytosol. CDP-Diacylglycerol synthetase (Saureus), encoded by WP_054707695.1.
Subsystem: Lipid & Cell Wall Metabolism

- 2 H2O + Cellulose (n=6 repeating units) -> 3 Cellobiose in the cytosol. Celluase, no gene assigned.
Subsystem: Cellulose Metabolism

- Choline + NAD+ -> Betaine aldehyde + H+ + NADH in the cytosol. Choline dehydrogenase (EC 1.1.1.1), no gene assigned.
- D-Alanine + H2O + O2 -> Hydrogen peroxide + Ammonium + Pyruvate in the cytosol. D amino acid oxidase (EC 1.4.3.3), encoded by WP_065912128.1.
Subsystem: Other Amino Acid Metabolism

- ATP + Deoxyadenosine -> ADP + DAMP + H+ in the cytosol. Deoxyadenosine kinase (EC 2.7.1.76), encoded by WP_054706789.1.
Subsystem: Purine metabolism

- Dihydroneopterin -> Glycolaldehyde + 2 Amino 4 hydroxy 6 hydroxymethyl 7 8 dihydropteridine in the cytosol. Dihydroneopterin aldolase, encoded by WP_082409244.1.
- 4-Aminobenzoate + 2 Amino 4 hydroxy 6 hydroxymethyl 7 8 dihydropteridine -> Dihydropteroate + H2O in the cytosol. Dihydropteroate synthase, encoded by WP_065901745.1.
Subsystem: Folate biosynthesis

- CoA + 2 H2O + 1,2-Dihydroxy-1,2-dihydrophenylacetyl-CoA -> (3S)-3-Hydroxyadipyl-CoA + Acetyl-CoA + H+ + H2 in the cytosol. 1,2-Dihydroxy-1,2-dihydrophenylacetyl-CoA Hydratase/Isomerase/Ketothiolase complex, no gene assigned.
Subsystem: Phenylacetyl-CoA pathway

- GTP + 3 H2O -> Formate + 2 H+ + Diphosphate + 2 5 Diamino 6 hydroxy 4 5 phosphoribosylamino pyrimidine in the cytosol. GTP cyclohydrolase II, encoded by WP_056986988.1.
- H+ + H2O + 2 5 Diamino 6 hydroxy 4 5 phosphoribosylamino pyrimidine -> 5-Amino-6-(5'-phosphoribosylamino)uracil + Ammonium in the cytosol. Diaminohydroxyphosphoribosylaminopyrimidine deaminase, encoded by WP_065901821.1.
Subsystem: Riboflavin metabolism

- Farnesyl diphosphate + 7 Isopentenyl diphosphate -> 7 Diphosphate + All trans Decaprenyl diphosphate in the cytosol. Decaprenyl synthase (EC 2.5.1.91), no gene assigned.
- Isopentenyl diphosphate + All trans Decaprenyl diphosphate -> Diphosphate + Undecaprenyl diphosphate in the cytosol. Undecaprenyl-diphosphate synthase, encoded by WP_065903024.1.
Subsystem: Polyprenyl Metabolism

- ATP + CoA + Tetradecanoate (n-C14:0) -> AMP + Diphosphate + Tetradecanoyl-CoA (n-C14:0CoA) in the cytosol. Fatty acid  CoA ligase  tetradecanoate, encoded by WP_065912392.1.
Subsystem: Fatty Acid Degradation

- ATP + 8 CoA + 6 FAD + 7 H2O + Hexadecenoate (n-C16:1) + 7 NAD+ -> 8 Acetyl-CoA + AMP + 6 FADH2 + 7 H+ + 7 NADH + Diphosphate in the cytosol. FAO11, no gene assigned.
- 3 H+ + Malonyl-CoA + 2 NADPH + Octadecanoate (n-C18:0) -> CO2 + CoA + H2O + 2 NADP+ + Arachidic acid in the cytosol. FAS200, no gene assigned.
Subsystem: Fatty Acid Metabolism

- Dodecanoyl-ACP (n-C12:0ACP) + 2 H+ + Malonyl-[acyl-carrier protein] + NADPH -> Acyl carrier protein + CO2 + H2O + NADP+ + Cis-tetradec-7-enoyl-[acyl-carrier protein] (n-C14:1) in the cytosol. Fatty acid biosynthesis (n-C14:1), no gene assigned.
- 3 H+ + Malonyl-[acyl-carrier protein] + 2 NADPH + Octadecanoyl-ACP (n-C18:0ACP) -> Acyl carrier protein + CO2 + H2O + 2 NADP+ + Eicosanoyl-ACP (n-C20:0) in the cytosol. Fatty acid biosynthesis (n-C20:0), no gene assigned.
Subsystem: Fatty acid synthesis

- O2 + Taurine + Flavin mononucleotide reduced -> FMN + H+ + H2O + Sulfite + Aminoacetaldehyde in the cytosol. FMN dependent monooxygenase  taurine, no gene assigned.
Subsystem: Phosphate and sulfur

- 2 Fe3+ [extracellular space] + Ubiquinol [cytosol] -> 2 Fe2+ [extracellular space] + 2 H+ [extracellular space] + Ubiquinone [cytosol]. Quinon:iron(III) oxidoreductase, no gene assigned.
Subsystem: Energy Metabolism

- Alpha-D-Galactose 1-phosphate + H+ + UTP <-> Diphosphate + UDPgalactose in the cytosol. Galactose 1 phosphate uridylyltransferase (EC 2.7.7.64), encoded by WP_056987925.1.
- H2O + Raffinose -> D-Galactose + Sucrose in the cytosol. Raffinose galactohydrolase (EC 3.2.1.22), encoded by WP_065911332.1.
Subsystem: Galactose metabolism

- 5,6,7,8-Tetrahydrofolate + S Aminomethyldihydrolipoylprotein -> 5,10-Methylenetetrahydrofolate + Ammonium + Dihydrolipolprotein in the cytosol. Glycine cleavage complex (EC 2.1.2.10), no gene assigned.
Subsystem: One carbon pool by folate

- 3 H2O + Beta-1,3/1,4-glucan (Barley, n=4, Glc beta1->3,4 Glc) -> 4 D-Glucose in the cytosol. Glucan hydrolysis by beta-1,4- and beta-1,3 glucosidase, encoded by WP_056987531.1.
- 5 H2O + Beta-1,3/1,4-glucan (Barley, n=6, Glc beta1->3,4 Glc) -> 6 D-Glucose in the cytosol. Glucan hydrolysis by beta-1,4- and beta-1,3 glucosidase, encoded by WP_056987531.1.
Subsystem: Glucan Metabolism

- ATP + (R)-Glycerate -> 3-Phospho-D-glycerate + ADP + H+ in the cytosol. Glycerate kinase (EC 2.7.1.31), encoded by WP_056987968.1.
Subsystem: Glyoxylate Metabolism

- (R)-S-Lactoylglutathione <-> Reduced glutathione + Methylglyoxal in the cytosol. Glyoxalase I; Ni-dependent (EC 4.4.1.5), no gene assigned.
Subsystem: Calvin cycle/Pentose phosphate pathway

- 2 Reduced glutathione + Hydrogen peroxide -> Oxidized glutathione + 2 H2O in the cytosol. Glutathione peridoxase (EC 1.11.1.9), encoded by WP_054711010.1.
Subsystem: Glutathione metabolism

- H2O + Laminaribiose -> 2 D-Glucose in the cytosol. Laminaribiase, encoded by WP_056987531.1.
Subsystem: Laminarine Metabolism

- D-Glucose 6-phosphate -> 1D-myo-Inositol 1-phosphate in the cytosol. Myo Inositol 1 phosphate synthase (EC 5.5.1.4), no gene assigned.
Subsystem: Inositol phosphate metabolism

- 3 H2O + 3 NADP+ + Methanethiol <-> 4 H+ + Methanesulfonate + 3 NADPH in the cytosol. Metanesulfonate reductase  NADPH2 (EC 1.8.2.2), no gene assigned.
- 2 Reduced glutathione + Thiosulfate <-> Oxidized glutathione + Hydrogen sulfide + Sulfite in the cytosol. Thiosulfate Reductase (EC 2.8.1.3), no gene assigned.
Subsystem: Sulfur metabolism

- FADH2 + H+ + 5,10-Methylenetetrahydrofolate -> 5-Methyltetrahydrofolate + FAD in the cytosol. 5,10-methylenetetrahydrofolate reductase (FADH2) (EC 1.7.99.5), no gene assigned.
- D-4'-Phosphopantothenate + CTP + L-Cysteine -> N-((R)-4-Phosphopantothenoyl)-L-cysteine + CDP + H+ + Phosphate in the cytosol. Phosphopantothenate-cysteine ligase (EC 6.3.2.5), encoded by WP_065903954.1.
Subsystem: Vitamins and Cofactor Biosynthesis

- H+ + Nicotinate + 5-Phospho-alpha-D-ribose 1-diphosphate -> Nicotinate D-ribonucleotide + Diphosphate in the cytosol. NAPRTase (EC 2.4.2.11), encoded by WP_065911629.1 or WP_065928687.1.
Subsystem: Nicotinate and nicotinamide metabolism

- ATP + H2O -> ADP + H+ + Phosphate in the cytosol. Nucleoside-triphosphatase (ATP) (EC 3.6.4.9), encoded by WP_065903329.1 or WP_065911618.1 or WP_065911952.1.
- ATP + H2O -> ADP + H+ + Phosphate in the cytosol. ATP maintenance requirement (EC 3.6.1.15, 3.6.1.3, 3.6.1.5), spontaneous (no gene).
Subsystem: Biomass and maintenance functions

- N2-Acetyl-L-ornithine + L-Glutamate <-> N-Acetyl-L-glutamate + Ornithine in the cytosol. Ornithine transacetylase (EC 2.3.1.35), encoded by WP_056987214.1 or WP_065902146.1.
Subsystem: Amino Acid Metabolism

- H+ + Oxalate -> CO2 + Formate in the cytosol. Oxalate decarboxylase (EC 4.1.1.2), encoded by WP_083224307.1.
Subsystem: Photorespiration/Glyoxylate Degredation

- H2 + O2 + Phenylacetyl-CoA -> 1,2-Dihydroxy-1,2-dihydrophenylacetyl-CoA in the cytosol. Phenylacetyl-CoA oxygenase/reductase, no gene assigned.
Subsystem: Phenylalanine metabolism

- ATP + Diphosphate -> ADP + Inorganic triphosphate in the cytosol. Polyphosphate kinase, encoded by WP_065902824.1 or WP_065928652.1.
Subsystem: Respiration

- H2O + Raffinose -> D-Fructose + Melibiose in the cytosol. Raffinose hydrolyzing enzyme (EC 3.2.1.26), encoded by WP_065902412.1.
Subsystem: Raffinose Metabolism

- H2O + Raffinose -> D-Fructose + Melibiose in the periplasm. Raffinose hydrolase (EC 3.2.1.26), encoded by WP_065902412.1.
Subsystem: Alternate Carbon source

- H+ [extracellular space] + Ribitol [extracellular space] -> H+ [cytosol] + Ribitol [cytosol]. Ribitol transport in via proton symporter, no gene assigned.
- NAD+ + Ribitol <-> H+ + NADH + D-Ribulose in the cytosol. Ribitol dehydrogenase (EC 1.1.1.56), encoded by WP_056987360.1.
Subsystem: Pentose and glucuronate interconversions

- NAD+ + D-Sorbitol -> D-Fructose + H+ + NADH in the cytosol. D sorbitol dehydrogenase  D fructose producing (EC 1.1.1.15), no gene assigned.
Subsystem: Fructose and mannose metabolism

- H+ [extracellular space] + D-Sorbitol [extracellular space] -> H+ [cytosol] + D-Sorbitol [cytosol]. D sorbitol transport in via proton symport, encoded by WP_065901392.1.
Subsystem: Secondary transporters

- D-Fructose 6-phosphate + UDPglucose -> H+ + Sucrose 6-phosphate + UDP in the cytosol. Sucrose phosphate synthase (EC 2.4.1.14), no gene assigned.
Subsystem: Glycogen and sucrose metabolism

- Pyruvate + L-Serine <-> L-Alanine + Hydroxypyruvate in the cytosol. Serine-pyruvate aminotransferase (EC 2.6.1.51), no gene assigned.
Subsystem: Alanine, aspartate and glutamate metabolism

- H+ + NADPH + Succinyl-CoA <-> CoA + NADP+ + Succinic semialdehyde in the cytosol. Succinyl-coA reductase (NADPH) (EC 1.2.1.76), encoded by WP_065928545.1.
Subsystem: Oxidoreduction of electron transfer metabolites

- Succinate [cytosol] + Plastoquinone [periplasm] -> Fumarate [cytosol] + Plastoquinol [periplasm]. Succinate dehydrogenase (periplasm), no gene assigned.
Subsystem: Photosynthesis

- Hydrogen peroxide + Reduced thioredoxin -> 2 H2O + Oxidized thioredoxin in the cytosol. Hydrogen peroxide reductase (thioredoxin) (EC 1.11.1.16), encoded by WP_054710086.1 and WP_065911823.1.
Subsystem: Cofactor and Prosthetic Group Metabolism

- L-Allo-threonine -> Acetaldehyde + Glycine in the cytosol. L-allo-Threonine Aldolase (EC 4.1.2.5), encoded by WP_065902857.1.
- L-Threonine -> Acetaldehyde + Glycine in the cytosol. Threonine aldolase (EC 4.1.2.5), encoded by WP_065901166.1 or WP_065902857.1.
Subsystem: Glycine, serine, alanine, and threonine metabolism

- H2O + Thiamin -> 4-Amino-5-hydroxymethyl-2-methylpyrimidine + 4-Methyl-5-(2-hydroxyethyl)-thiazole + H+ in the cytosol. Thiaminase (EC 3.5.99.2), encoded by WP_054711023.1.
Subsystem: Thiamine metabolism

- 2-Oxoglutarate + L-Tryptophan <-> L-Glutamate + Indolepyruvate in the cytosol. Tryptophan transaminase (EC 2.6.1.27), encoded by WP_065928586.1 or WP_083224384.1.
Subsystem: Tryptophan metabolism

- H2O + UDP-N-acetyl-D-glucosamine -> N-Acetyl-D-mannosamine + H+ + UDP in the cytosol. UDP-N-acetyl-D-glucosamine 2-epimerase (Hydrolysis) (EC 5.1.3.7), encoded by WP_065912312.1.
Subsystem: Aminosugar metabolism

- H+ + NADH + O2 + Toluene -> H2O + NAD+ + Benzyl alcohol in the cytosol. Toluene monooxygenase  pWW0 (EC 1.14.13, 1.14.13.), no gene assigned.
Subsystem: Aromatic Compounds Degradation, Toluene Pathway

- 2 H2O + Xylotriose <-> 3 D-Xylose in the cytosol. Exo-xylosidase, encoded by WP_056987531.1.
- H2O + Xylobiose <-> 2 D-Xylose in the cytosol. Exo-xylosidase, encoded by WP_056987531.1.
Subsystem: Xylan Metabolism